L-valine degradation in Cynoglossus semilaevis

Class: Amino-acid degradation. Proteins placed by automatic annotation (unreviewed entries).

Member: 3-hydroxyisobutyrate dehydrogenase (EC 1.1.1.31). Genes: ENSCSEG00000004801.1 (A0A3P8V030), ENSCSEG00000014257.1 (A0A3P8W771)
  3-hydroxy-2-methylpropanoate + NAD(+) = 2-methyl-3-oxopropanoate + NADH + H(+) [RHEA:17681]
Member: 3-hydroxyisobutyryl-CoA hydrolase (EC 3.1.2.4). Genes: ENSCSEG00000016344.1 (A0A3P8WFX3)
  3-hydroxy-2-methylpropanoyl-CoA + H2O = 3-hydroxy-2-methylpropanoate + CoA + H(+) [RHEA:20888]
